Glycolysis / Gluconeogenesis - Sandaracinobacteroides saxicola
KEGG pathway sand00010
Organism: Sandaracinobacteroides saxicola (Prokaryotes > Bacteria > Alphaproteobacteria > Sandaracinobacteroides)
Derived from the reference map by orthology, which does not show that the pathway is active here.
Class: Metabolism > Carbohydrate metabolism

Glycolysis is the process of converting glucose into pyruvate and generating small amounts of ATP (energy) and NADH (reducing power). It is a central pathway that produces important precursor metabolites: six-carbon compounds of glucose-6P and fructose-6P and three-carbon compounds of glycerone-P, glyceraldehyde-3P, glycerate-3P, phosphoenolpyruvate, and pyruvate. Acetyl-CoA, another important precursor metabolite, is produced by oxidative decarboxylation of pyruvate. When the enzyme genes of this pathway are examined in completely sequenced genomes, the reaction steps of three-carbon compounds from glycerone-P to pyruvate form a conserved core module, which is found in almost all organisms and which sometimes contains operon structures in bacterial genomes. Gluconeogenesis is a synthesis pathway of glucose from noncarbohydrate precursors. It is essentially a reversal of glycolysis with minor variations of alternative paths.

## Gluconeogenesis, oxaloacetate => fructose-6P (module M00003, complete in this genome)
1) Oxaloacetate => Phosphoenolpyruvate. ATP + Oxaloacetate <=> ADP + Phosphoenolpyruvate + CO2 (R00341, EC 4.1.1.49). Catalysed by phosphoenolpyruvate carboxykinase (ATP): H3309_02660.
2) Phosphoenolpyruvate <=> 2-Phospho-D-glycerate. 2-Phospho-D-glycerate <=> Phosphoenolpyruvate + H2O (R00658, EC 4.2.1.11). Catalysed by enolase 1/2/3: eno (H3309_03420).
3) 2-Phospho-D-glycerate <=> 3-Phospho-D-glycerate (R01518, EC 5.4.2.11). Catalysed by 2,3-bisphosphoglycerate-dependent phosphoglycerate mutase: gpmA (H3309_11360); 2,3-bisphosphoglycerate-dependent phosphoglycerate mutase: H3309_03200, H3309_10765.
4) 3-Phospho-D-glycerate <=> 3-Phospho-D-glyceroyl phosphate. ATP + 3-Phospho-D-glycerate <=> ADP + 3-Phospho-D-glyceroyl phosphate (R01512, EC 2.7.2.3). Catalysed by phosphoglycerate kinase: H3309_04605.
5) 3-Phospho-D-glyceroyl phosphate <=> D-Glyceraldehyde 3-phosphate. D-Glyceraldehyde 3-phosphate + Orthophosphate + NAD+ <=> 3-Phospho-D-glyceroyl phosphate + NADH + H+ (R01061, EC 1.2.1.12). Catalysed by glyceraldehyde 3-phosphate dehydrogenase (phosphorylating): gap (H3309_04600).
6) D-Glyceraldehyde 3-phosphate <=> Glycerone phosphate (R01015, EC 5.3.1.1). Catalysed by triosephosphate isomerase (TIM): H3309_03960.
7) Glycerone phosphate + D-Glyceraldehyde 3-phosphate <=> D-Fructose 1,6-bisphosphate. D-Fructose 1,6-bisphosphate <=> Glycerone phosphate + D-Glyceraldehyde 3-phosphate (R01068, EC 4.1.2.13). Catalysed by fructose-bisphosphate aldolase, class I: H3309_04620.
8) D-Fructose 1,6-bisphosphate => D-Fructose 6-phosphate. D-Fructose 1,6-bisphosphate + H2O <=> D-Fructose 6-phosphate + Orthophosphate (R00762, EC 3.1.3.11). Catalysed by fructose-1,6-bisphosphatase II / sedoheptulose-1,7-bisphosphatase: glpX (H3309_14735).

## Pyruvate oxidation, pyruvate => acetyl-CoA (module M00307, complete in this genome)
1) Pyruvate + Thiamin diphosphate => 2-(alpha-Hydroxyethyl)thiamine diphosphate. Pyruvate + Thiamin diphosphate <=> 2-(alpha-Hydroxyethyl)thiamine diphosphate + CO2 (R00014, EC 1.2.4.1). Catalysed by pyruvate dehydrogenase E1 component subunit alpha: pdhA (H3309_03410); pyruvate dehydrogenase E1 component subunit beta: H3309_03405; pyruvate dehydrogenase E1 component: H3309_11850.
2) 2-(alpha-Hydroxyethyl)thiamine diphosphate + Enzyme N6-(lipoyl)lysine <=> [Dihydrolipoyllysine-residue acetyltransferase] S-acetyldihydrolipoyllysine + Thiamin diphosphate (R03270, EC 1.2.4.1). Catalysed by pyruvate dehydrogenase E1 component subunit alpha: pdhA; pyruvate dehydrogenase E1 component subunit beta: H3309_03405; pyruvate dehydrogenase E1 component: H3309_11850.
3) [Dihydrolipoyllysine-residue acetyltransferase] S-acetyldihydrolipoyllysine <=> Acetyl-CoA + Enzyme N6-(dihydrolipoyl)lysine. Acetyl-CoA + Enzyme N6-(dihydrolipoyl)lysine <=> CoA + [Dihydrolipoyllysine-residue acetyltransferase] S-acetyldihydrolipoyllysine (R02569, EC 2.3.1.12). Catalysed by pyruvate dehydrogenase E2 component (dihydrolipoyllysine-residue acetyltransferase): H3309_03395.
- Alternative to steps 1-3: Pyruvate => Acetyl-CoA. Pyruvate + CoA + NAD+ <=> Acetyl-CoA + CO2 + NADH + H+ (R00209, EC 1.2.1.104). Catalysed by pyruvate dehydrogenase E1 component subunit alpha: pdhA; pyruvate dehydrogenase E1 component subunit beta: H3309_03405; pyruvate dehydrogenase E1 component: H3309_11850; dihydrolipoyl dehydrogenase: lpdA (H3309_03380), lpdA (H3309_15930); pyruvate dehydrogenase E2 component (dihydrolipoyllysine-residue acetyltransferase): H3309_03395. Alternatively: 2 Reduced ferredoxin + Acetyl-CoA + CO2 + 2 H+ <=> 2 Oxidized ferredoxin + Pyruvate + CoA (R01196, EC 1.2.7.11). Catalysed by 2-oxoglutarate/2-oxoacid ferredoxin oxidoreductase subunit alpha: H3309_03900; 2-oxoglutarate/2-oxoacid ferredoxin oxidoreductase subunit beta: H3309_03915.
4) Enzyme N6-(dihydrolipoyl)lysine <=> Enzyme N6-(lipoyl)lysine. Enzyme N6-(dihydrolipoyl)lysine + NAD+ <=> Enzyme N6-(lipoyl)lysine + NADH + H+ (R07618, EC 1.8.1.4). Catalysed by dihydrolipoyl dehydrogenase: lpdA.

## Glycolysis (Embden-Meyerhof pathway), glucose => pyruvate (module M00001, partly present)
1) alpha-D-Glucose => alpha-D-Glucose 6-phosphate. ATP + alpha-D-Glucose <=> ADP + alpha-D-Glucose 6-phosphate (R01786, EC 2.7.1.2). Catalysed by glucokinase: H3309_12550.
2) alpha-D-Glucose 6-phosphate <=> D-Fructose 6-phosphate (R13199, EC 5.3.1.9). Catalysed by glucose-6-phosphate isomerase: pgi (H3309_03840).
3) D-Fructose 6-phosphate => D-Fructose 1,6-bisphosphate. Reaction R00756 or R05805. No gene is listed for this step.
4) D-Fructose 1,6-bisphosphate <=> Glycerone phosphate + D-Glyceraldehyde 3-phosphate. Reaction R01068 (H3309_04620), as in step 7 of module M00003.
5) Glycerone phosphate <=> D-Glyceraldehyde 3-phosphate. Reaction R01015 (H3309_03960), as in step 6 of module M00003.
6) D-Glyceraldehyde 3-phosphate <=> 3-Phospho-D-glyceroyl phosphate. Reaction R01061 (gap), as in step 5 of module M00003.
7) 3-Phospho-D-glyceroyl phosphate <=> 3-Phospho-D-glycerate. Reaction R01512 (H3309_04605), as in step 4 of module M00003.
8) 3-Phospho-D-glycerate <=> 2-Phospho-D-glycerate. Reaction R01518 (gpmA, H3309_03200, H3309_10765), as in step 3 of module M00003.
9) 2-Phospho-D-glycerate <=> Phosphoenolpyruvate. Reaction R00658 (eno), as in step 2 of module M00003.
10) Phosphoenolpyruvate => Pyruvate. ATP + Pyruvate <=> ADP + Phosphoenolpyruvate (R00200, EC 2.7.1.40). Catalysed by pyruvate kinase: pyk (H3309_14830).

## Further reactions
- alpha-D-Glucose <=> beta-D-Glucose (R01602, EC 5.1.3.3). Catalysed by aldose 1-epimerase: H3309_13420.
- beta-D-Glucose => beta-D-Glucose 6-phosphate. ATP + beta-D-Glucose <=> ADP + beta-D-Glucose 6-phosphate (R01600, EC 2.7.1.2). Catalysed by glucokinase: H3309_12550.
- alpha-D-Glucose 6-phosphate <=> beta-D-Glucose 6-phosphate (R02739, EC 5.3.1.9). Catalysed by glucose-6-phosphate isomerase: pgi.
- alpha-D-Glucose 6-phosphate <=> beta-D-Fructose 6-phosphate (R02740, EC 5.3.1.9). Catalysed by glucose-6-phosphate isomerase: pgi.
- Pyruvate <=> Phosphoenolpyruvate. ATP + Pyruvate + Orthophosphate <=> AMP + Phosphoenolpyruvate + Diphosphate (R00206, EC 2.7.9.1). Catalysed by pyruvate, orthophosphate dikinase: H3309_03225, H3309_07215.
- Acetate => Acetyl-CoA. ATP + Acetate + CoA <=> AMP + Diphosphate + Acetyl-CoA (R00235, EC 6.2.1.1). Catalysed by acetyl-CoA synthetase: acs (H3309_15775).
- Acetaldehyde <=> Acetate. Acetaldehyde + NAD+ + H2O <=> Acetate + NADH + H+ (R00710, EC 1.2.1.3). Catalysed by aldehyde dehydrogenase (NAD+): H3309_11305.
- Ethanol <=> Acetaldehyde. Ethanol + NAD+ <=> Acetaldehyde + NADH + H+ (R00754, EC 1.1.1.1). Catalysed by S-(hydroxymethyl)glutathione dehydrogenase / alcohol dehydrogenase: H3309_06245.
- Salicin 6-phosphate => beta-D-Glucose 6-phosphate. Salicin 6-phosphate + H2O <=> Salicyl alcohol + beta-D-Glucose 6-phosphate (R05134, EC 3.2.1.86). Catalysed by 6-phospho-beta-glucosidase: H3309_08295.
- Arbutin 6-phosphate => beta-D-Glucose 6-phosphate. Arbutin 6-phosphate + H2O <=> Hydroquinone + beta-D-Glucose 6-phosphate (R05133, EC 3.2.1.86). Catalysed by 6-phospho-beta-glucosidase: H3309_08295.

## Modules complete in this genome
- Glycolysis, core module involving three-carbon compounds (M00002)
- Gluconeogenesis, oxaloacetate => fructose-6P (M00003)
- Pyruvate oxidation, pyruvate => acetyl-CoA (M00307)
